# Medtr2g027860 targets

Organism: Medicago truncatula
Source: PlantRegMap
Method: promoter scan with the factor's binding motif, no further support

Genes with the motif in their promoter (298):
Medtr0014s0390, Medtr0040s0060, Medtr0386s0020, Medtr0690s0030, Medtr0782s0010, Medtr1338s0010, Medtr1g010230, Medtr1g011640, Medtr1g012840, Medtr1g017870, Medtr1g021027, Medtr1g023270, Medtr1g023660, Medtr1g028610, Medtr1g035090, Medtr1g035390, Medtr1g036860, Medtr1g037150, Medtr1g045740, Medtr1g048000, Medtr1g052785, Medtr1g054370, Medtr1g055045, Medtr1g055390, Medtr1g056920,
Medtr1g060040, Medtr1g060440, Medtr1g067200, Medtr1g070170, Medtr1g070840, Medtr1g072290, Medtr1g072510, Medtr1g075500, Medtr1g076130, Medtr1g078110, Medtr1g083135, Medtr1g086250, Medtr1g087540, Medtr1g088660, Medtr1g088960, Medtr1g090180, Medtr1g090350, Medtr1g105480, Medtr1g108610, Medtr1g109160, Medtr1g114240, Medtr1g115575, Medtr1g492730, Medtr2g010110, Medtr2g013650,
Medtr2g018570, Medtr2g020770, Medtr2g025580, Medtr2g025690, Medtr2g026060, Medtr2g028270, Medtr2g028365, Medtr2g028440, Medtr2g033190, Medtr2g038220, Medtr2g040530, Medtr2g043160, Medtr2g047905, Medtr2g060030, Medtr2g060720, Medtr2g061380, Medtr2g068900, Medtr2g072730, Medtr2g072840, Medtr2g081805, Medtr2g082010, Medtr2g087710, Medtr2g098780, Medtr2g100350, Medtr2g101090,
Medtr2g101620, Medtr2g101830, Medtr2g103290, Medtr3g006570, Medtr3g008840, Medtr3g008850, Medtr3g029750, Medtr3g031200, Medtr3g056180, Medtr3g058940, Medtr3g065480, Medtr3g067930, Medtr3g070810, Medtr3g073460, Medtr3g073470, Medtr3g079590, Medtr3g081530, Medtr3g082440, Medtr3g084110, Medtr3g087590, Medtr3g093810, Medtr3g095540, Medtr3g098630, Medtr3g099060, Medtr3g102440,
Medtr3g103090, Medtr3g105810, Medtr3g109950, Medtr3g110195, Medtr3g112130, Medtr3g113080, Medtr3g114900, Medtr3g117990, Medtr3g451570, Medtr3g461510, Medtr3g462490, Medtr3g466770, Medtr3g467610, Medtr4g005090, Medtr4g014580, Medtr4g021705, Medtr4g026080, Medtr4g032670, Medtr4g032815, Medtr4g033115, Medtr4g035280, Medtr4g035290, Medtr4g036070, Medtr4g037165, Medtr4g046683,
Medtr4g048220, Medtr4g050990, Medtr4g053620, Medtr4g054240, Medtr4g055520, Medtr4g056600, Medtr4g057765, Medtr4g069850, Medtr4g070140, Medtr4g075150, Medtr4g078895, Medtr4g079930, Medtr4g082860, Medtr4g082940, Medtr4g091680, Medtr4g091780, Medtr4g095280, Medtr4g104170, Medtr4g107400, Medtr4g109600, Medtr4g114105, Medtr4g120740, Medtr4g122150, Medtr4g122620, Medtr4g122830,
Medtr4g125030, Medtr4g128290, Medtr4g130340, Medtr4g130560, Medtr4g131870, Medtr4g131880, Medtr4g134140, Medtr4g134770, Medtr4g459430, Medtr4g478140, Medtr5g005700, Medtr5g007810, Medtr5g010010, Medtr5g011400, Medtr5g014420, Medtr5g021780, Medtr5g026060, Medtr5g026420, Medtr5g026910, Medtr5g029460, Medtr5g031140, Medtr5g031690, Medtr5g032400, Medtr5g035080, Medtr5g039090,
Medtr5g045990, Medtr5g056140, Medtr5g060470, Medtr5g064080, Medtr5g065870, Medtr5g065880, Medtr5g066055, Medtr5g067410, Medtr5g076380, Medtr5g076590, Medtr5g077000, Medtr5g077760, Medtr5g081910, Medtr5g082350, Medtr5g085990, Medtr5g087410, Medtr5g087470, Medtr5g088340, Medtr5g089940, Medtr5g092290, Medtr5g093390, Medtr5g093400, Medtr5g095770, Medtr6g005460, Medtr6g011230,
Medtr6g012850, Medtr6g013050, Medtr6g021800, Medtr6g024105, Medtr6g026810, Medtr6g027650, Medtr6g039100, Medtr6g039950, Medtr6g040240, Medtr6g043630, Medtr6g052190, Medtr6g053160, Medtr6g061110, Medtr6g071440, Medtr6g082930, Medtr6g082950, Medtr6g083830, Medtr6g086455, Medtr6g086635, Medtr6g087560, Medtr6g090140, Medtr6g445180, Medtr6g445210, Medtr6g465530, Medtr7g004990,
Medtr7g006450, Medtr7g022230, Medtr7g024495, Medtr7g033965, Medtr7g039280, Medtr7g039660, Medtr7g045395, Medtr7g045850, Medtr7g056280, Medtr7g056653, Medtr7g063170, Medtr7g063730, Medtr7g066850, Medtr7g067340, Medtr7g068540, Medtr7g081700, Medtr7g083080, Medtr7g083790, Medtr7g084070, Medtr7g086790, Medtr7g088050, Medtr7g095030, Medtr7g095260, Medtr7g098150, Medtr7g103620,
Medtr7g106540, Medtr7g107580, Medtr7g108775, Medtr7g110570, Medtr7g112320, Medtr7g113220, Medtr7g116620, Medtr8g005040, Medtr8g005720, Medtr8g007385, Medtr8g008750, Medtr8g012860, Medtr8g015220, Medtr8g023220, Medtr8g024260, Medtr8g024340, Medtr8g033430, Medtr8g035990, Medtr8g036030, Medtr8g039080, Medtr8g040180, Medtr8g042000, Medtr8g046210, Medtr8g059490, Medtr8g062040,
Medtr8g063770, Medtr8g066240, Medtr8g067630, Medtr8g070135, Medtr8g071200, Medtr8g072950, Medtr8g073910, Medtr8g074890, Medtr8g078170, Medtr8g078480, Medtr8g083520, Medtr8g088420, Medtr8g088610, Medtr8g089715, Medtr8g091710, Medtr8g092590, Medtr8g094690, Medtr8g095030, Medtr8g099135, Medtr8g102760, Medtr8g107500, Medtr8g432620, Medtr8g445380
